# Fatty Acid Oxidation (Laurate) (PW684193)

Organism: Providencia stuartii ATCC 25827
Category: Metabolic
Propagated by homology from PW001020

## Description
Fatty acid oxidation is also known as beta-oxidation. Fatty acids are an important energy source because they are anhydrous and can be reduced. Fatty acids are good sources of energy as they yield more energy than carbohydrates. The fatty acid oxidation pathway degrades fatty acids into acetyl-CoA under anaerobic and aerobic conditions. Enzymes of this pathway can process short and long chain fatty acids. The first step in the pathway is the conversion of acyl-CoA to enoyl-CoA. The pathway continues in a cycle, each turn removing two carbon atoms from the input acyl-CoA to produce acetyl-CoA. Each turn also produces NADH.

## Reactions among these elements
1. Lauroyl-CoA + Hydrogen Ion + an oxidized electron-transfer flavoprotein  => (2E)-Dodecenoyl-CoA + Reduced electron-transfer flavoprotein
2. (2E)-Dodecenoyl-CoA => Water + 3-Hydroxydodecanoyl-CoA; enzyme: enoyl-CoA hydratase
3. 3-Hydroxydodecanoyl-CoA + NAD => NADH + Hydrogen Ion + 3-Oxododecanoyl-CoA; enzyme: enoyl-CoA hydratase
4. 3-Oxododecanoyl-CoA + Coenzyme A => Acetyl-CoA + Decanoyl-CoA; enzyme: acetyl-CoA C-acyltransferase

## Proteins
Long-chain-fatty-acid--CoA ligase; Enoyl-CoA Hydratase

## Genes in the diagram
PROSTU_00202, fadD, fadA, pcaF, fadB, fadJ

## Compounds and other labels in the diagram
(2E)-Dodecenoyl-CoA; 3-Hydroxydodecanoyl-CoA; 3-Oxoadipyl-CoA; 3-Oxododecanoyl-CoA; Acetyl-CoA; Adenosine monophosphate; Adenosine triphosphate; an oxidized electron-transfer flavoprotein ; Coenzyme A; Decanoyl-CoA; Dodecanoic acid; Fatty acid; Hydrogen Ion; Lauroyl-CoA; NAD; NADH; Protein; Reduced electron-transfer flavoprotein; Water